XMP biosynthesis via de novo pathway in Paracoccus hibiscisoli

Class: Purine metabolism. Proteins placed by automatic annotation (unreviewed entries).

Sub-pathway: XMP from IMP
Step 1 of 1: IMP dehydrogenase (EC 1.1.1.205). Genes: guaB (FA740_11290, A0A4V5MUA0)
  IMP + NAD(+) + H2O = XMP + NADH + H(+) [RHEA:11708]
